Organism: Dysgonomonas mossii DSM 22836. Proteins placed by automatic annotation (unreviewed entries).

Sub-pathway: isopentenyl diphosphate from 1-deoxy-D-xylulose 5-phosphate
Step 1 of 6: 1-deoxy-D-xylulose-5-phosphate reductoisomerase (EC 1.1.1.267). Genes: dxr (HMPREF9456_03140, F8X4I1)
  2-C-methyl-D-erythritol 4-phosphate + NADP(+) = 1-deoxy-D-xylulose 5-phosphate + NADPH + H(+) [RHEA:13717]
Step 2 of 6: 2-C-methyl-D-erythritol 4-phosphate cytidylyltransferase (EC 2.7.7.60). Genes: ispD (HMPREF9456_00469, F8WVY0)
  2-C-methyl-D-erythritol 4-phosphate + CTP + H(+) = 4-CDP-2-C-methyl-D-erythritol + diphosphate [RHEA:13429]
Step 3 of 6: 4-(cytidine 5'-diphospho)-2-C-methyl-D-erythritol kinase (EC 2.7.1.148). Genes: ispE (HMPREF9456_02781, F8X3F3)
  4-CDP-2-C-methyl-D-erythritol + ATP = 4-CDP-2-C-methyl-D-erythritol 2-phosphate + ADP + H(+) [RHEA:18437]
Step 4 of 6: 2-C-methyl-D-erythritol 2,4-cyclodiphosphate synthase (EC 4.6.1.12). Genes: ispF (HMPREF9456_01364, F8WYK4)
  4-CDP-2-C-methyl-D-erythritol 2-phosphate = 2-C-methyl-D-erythritol 2,4-cyclic diphosphate + CMP [RHEA:23864]
Step 5 of 6: (E)-4-hydroxy-3-methylbut-2-enyl-diphosphate synthase (flavodoxin) (EC 1.17.7.3); (E)-4-hydroxy-3-methylbut-2-enyl-diphosphate synthase (ferredoxin) (EC 1.17.7.1). Genes: ispG (HMPREF9456_00125, F8WWB7)
  (2E)-4-hydroxy-3-methylbut-2-enyl diphosphate + oxidized [flavodoxin] + H2O + 2 H(+) = 2-C-methyl-D-erythritol 2,4-cyclic diphosphate + reduced [flavodoxin] [RHEA:43604]
  (2E)-4-hydroxy-3-methylbut-2-enyl diphosphate + 2 oxidized [2Fe-2S]-[ferredoxin] + H2O = 2-C-methyl-D-erythritol 2,4-cyclic diphosphate + 2 reduced [2Fe-2S]-[ferredoxin] + H(+) [RHEA:26119]
Step 6 of 6: 4-hydroxy-3-methylbut-2-enyl diphosphate reductase (EC 1.17.7.4). Genes: ispH (HMPREF9456_03102, F8X4E3)
  isopentenyl diphosphate + 2 oxidized [2Fe-2S]-[ferredoxin] + H2O = (2E)-4-hydroxy-3-methylbut-2-enyl diphosphate + 2 reduced [2Fe-2S]-[ferredoxin] + 2 H(+) [RHEA:24488]
  dimethylallyl diphosphate + 2 oxidized [2Fe-2S]-[ferredoxin] + H2O = (2E)-4-hydroxy-3-methylbut-2-enyl diphosphate + 2 reduced [2Fe-2S]-[ferredoxin] + 2 H(+) [RHEA:24825]

Pathway: isopentenyl diphosphate biosynthesis via DXP pathway (isoprenoid biosynthesis) in Dysgonomonas mossii DSM 22836.
